# Alanine, aspartate and glutamate metabolism - Ferrovibrio terrae
KEGG pathway fer00250
Organism: Ferrovibrio terrae (Prokaryotes > Bacteria > Alphaproteobacteria > Ferrovibrio)
Genes are placed on KEGG's reference pathway by orthology. The organism may not use every step.
Class: Metabolism > Amino acid metabolism

GABA (gamma-Aminobutyrate) shunt (module M00027, partly present):
(1) L-Glutamate => 4-Aminobutanoate. Reaction R00261. No gene is listed for this step.
(2) 4-Aminobutanoate <=> Succinate semialdehyde. 4-Aminobutanoate + Pyruvate <=> Succinate semialdehyde + L-Alanine (R10178, EC 2.6.1.96). Catalysed by 4-aminobutyrate---pyruvate transaminase: FNB15_10320.
(3) Succinate semialdehyde => Succinate. Succinate semialdehyde + NAD+ + H2O <=> Succinate + NADH + H+ (R00713, EC 1.2.1.16). Catalysed by succinate-semialdehyde dehydrogenase / glutarate-semialdehyde dehydrogenase: FNB15_16840, FNB15_20150, FNB15_12080. Alternatively: Succinate semialdehyde + NADP+ + H2O <=> Succinate + NADPH + H+ (R00714, EC 1.2.1.16, 1.2.1.79). Catalysed by succinate-semialdehyde dehydrogenase / glutarate-semialdehyde dehydrogenase: FNB15_16840, FNB15_20150, FNB15_12080.

Further reactions:
* L-Glutamate <=> Ammonia + 2-Oxoglutarate. L-Glutamate + NADP+ + H2O <=> 2-Oxoglutarate + Ammonia + NADPH + H+ (R00248, EC 1.4.1.13). Catalysed by glutamate synthase (NADPH) small chain: FNB15_07060.
* L-Glutamine + 2-Oxoglutarate => L-Glutamate. 2 L-Glutamate + NADP+ <=> L-Glutamine + 2-Oxoglutarate + NADPH + H+ (R00114, EC 1.4.1.13). Catalysed by glutamate synthase (NADPH) small chain: FNB15_07060.
* L-Glutamate => L-Glutamine. ATP + L-Glutamate + Ammonia <=> ADP + Orthophosphate + L-Glutamine (R00253, EC 6.3.1.2). Catalysed by glutamine synthetase: glnA (FNB15_18390), FNB15_03330, FNB15_09010.
* L-Glutamine => Ammonia + L-Glutamate. L-Glutamine + H2O <=> L-Glutamate + Ammonia (R00256, EC 3.5.1.2, 6.3.5.5). Catalysed by carbamoyl-phosphate synthase large subunit: carB (FNB15_20330); carbamoyl-phosphate synthase small subunit: carA (FNB15_20335); phosphoribosylformylglycinamidine synthase subunit PurQ / glutaminase: purQ (FNB15_06025).
* L-Glutamine => Carbamoyl phosphate. 2 ATP + L-Glutamine + HCO3- + H2O <=> 2 ADP + Orthophosphate + L-Glutamate + Carbamoyl phosphate (R00575, EC 6.3.5.5). Catalysed by carbamoyl-phosphate synthase large subunit: carB; carbamoyl-phosphate synthase small subunit: carA.
* L-Glutamine => D-Glucosamine 6-phosphate. L-Glutamine + D-Fructose 6-phosphate <=> L-Glutamate + D-Glucosamine 6-phosphate (R00768, EC 2.6.1.16). Catalysed by glutamine---fructose-6-phosphate transaminase (isomerizing): glmS (FNB15_19045).
* L-Glutamine => 5-Phosphoribosylamine. 5-Phosphoribosylamine + Diphosphate + L-Glutamate <=> L-Glutamine + 5-Phospho-alpha-D-ribose 1-diphosphate + H2O (R01072, EC 2.4.2.14). Catalysed by amidophosphoribosyltransferase: FNB15_14565.
* (S)-1-Pyrroline-5-carboxylate <=> L-Glutamate. (S)-1-Pyrroline-5-carboxylate + NAD+ + 2 H2O <=> L-Glutamate + NADH + H+ (R00707, EC 1.2.1.88). Catalysed by RHH-type transcriptional regulator, proline utilization regulon repressor / proline dehydrogenase / delta 1-pyrroline-5-carboxylate dehydrogenase: putA (FNB15_14180).
* (S)-1-Pyrroline-5-carboxylate <=> L-Glutamate. (S)-1-Pyrroline-5-carboxylate + NADP+ + 2 H2O <=> L-Glutamate + NADPH + H+ (R00708, EC 1.2.1.88). Catalysed by RHH-type transcriptional regulator, proline utilization regulon repressor / proline dehydrogenase / delta 1-pyrroline-5-carboxylate dehydrogenase: putA.
* L-Aspartate <=> Oxaloacetate. L-Aspartate + 2-Oxoglutarate <=> Oxaloacetate + L-Glutamate (R00355, EC 2.6.1.1). Catalysed by aspartate aminotransferase: FNB15_11725.
* L-Aspartate => Fumarate. L-Aspartate <=> Fumarate + Ammonia (R00490, EC 4.3.1.1). Catalysed by aspartate ammonia-lyase: FNB15_13605.
* L-Aspartate <=> L-Asparagine. ATP + L-Aspartate + L-Glutamine + H2O <=> AMP + Diphosphate + L-Asparagine + L-Glutamate (R00578, EC 6.3.5.4). Catalysed by asparagine synthase (glutamine-hydrolysing): asnB (FNB15_02960), asnB (FNB15_03010), asnB (FNB15_03685).
* L-Aspartate => N6-(1,2-Dicarboxyethyl)-AMP. GTP + IMP + L-Aspartate <=> GDP + Orthophosphate + N6-(1,2-Dicarboxyethyl)-AMP (R01135, EC 6.3.4.4). Catalysed by adenylosuccinate synthase: FNB15_04460.
* N6-(1,2-Dicarboxyethyl)-AMP => Fumarate. N6-(1,2-Dicarboxyethyl)-AMP <=> Fumarate + AMP (R01083, EC 4.3.2.2). Catalysed by adenylosuccinate lyase: FNB15_09390.
* L-Aspartate => N-Carbamoyl-L-aspartate. Carbamoyl phosphate + L-Aspartate <=> Orthophosphate + N-Carbamoyl-L-aspartate (R01397, EC 2.1.3.2). Catalysed by aspartate carbamoyltransferase catalytic subunit: FNB15_16805.
* L-Aspartate => N-(L-Arginino)succinate. ATP + L-Citrulline + L-Aspartate <=> AMP + Diphosphate + N-(L-Arginino)succinate (R01954, EC 6.3.4.5). Catalysed by argininosuccinate synthase: FNB15_04690.
* N-(L-Arginino)succinate => Fumarate. N-(L-Arginino)succinate <=> Fumarate + L-Arginine (R01086, EC 4.3.2.1). Catalysed by argininosuccinate lyase: argH (FNB15_03710).
